Organism: Monoglobus pectinilyticus. Proteins placed by automatic annotation (unreviewed entries).

Sub-pathway: FMN from riboflavin (ATP route)
Step 1 of 1: riboflavin kinase (EC 2.7.1.26); FAD synthase (EC 2.7.7.2). Genes: B9O19_01879 (A0A2K9P5I4)
  riboflavin + ATP = FMN + ADP + H(+) [RHEA:14357]
  FMN + ATP + H(+) = FAD + diphosphate [RHEA:17237]

Pathway: FMN biosynthesis (cofactor biosynthesis) in Monoglobus pectinilyticus.
